# Phosphotransferase system (PTS) - Enterovibrio litoreus
KEGG pathway elit02060
Organism: Enterovibrio litoreus (Prokaryotes > Bacteria > other Gammaproteobacteria > Enterovibrio)
Genes are placed on KEGG's reference pathway by orthology. The organism may not use every step.
Only part of this genome's gene assignments is listed here.
Class: Environmental Information Processing > Membrane transport

The phosphoenolpyruvate (PEP)-dependent phosphotransferase system (PTS) is a major mechanism used by bacteria for uptake of carbohydrates, particularly hexoses, hexitols, and disaccharides, where the source of energy is from PEP. The PTS consists of two general components, enzyme I (EI) and histidine phosphocarrier protein (HPr), and of membrane-bound sugar specific permeases (enzymes II). Each enzyme II (EII) complex consists of one or two hydrophobic integral membrane domains (domains C and D) and two hydrophilic domains (domains A and B). EII complexes may exist as distinct proteins or as a single multidomain protein. The PTS catalyzes the uptake of carbohydrates and their conversion into their respective phosphoesters during transport. There are four successive phosphoryl transfers in the PTS. Initial autophosphorylation of EI, using PEP as a substrate, is followed by transfer of the phosphoryl group from EI to HPr. EIIA catalyzes the self-phosphoryl transfer from HPr after which the phosphoryl group is transferred to histidine or cysteine residues of EIIB. The sugar is transported through the membrane-bound EIIC and is phosphorylated by the appropriate sugar-specific EIIB.

Interactions and regulation (reference wiring, genes placed by orthology):
Key: -> activation, -| inhibition, => induced expression, =| repressed expression, --- binding, -+- dissociation, ..> indirect effect, -/- lost interaction, ... state change.
D-Glucose is linked to the complex of crr + ptsG (relation type not given)
The complex of crr + ptsG is linked to D-Glucose 6-phosphate (relation type not given)
pfkB is linked to beta-D-Fructose 1,6-bisphosphate (relation type not given)
N-Acetyl-D-glucosamine is linked to nagE (relation type not given)
nagE is linked to N-Acetyl-D-glucosamine 6-phosphate (relation type not given)
Maltose/D-Glucose is linked to the complex of malX + crr (relation type not given)
The complex of malX + crr is linked to Maltose 6'-phosphate/D-Glucose 6-phosphate (relation type not given)
Arbutin/Salicin/Cellobiose is linked to crr (relation type not given)
crr is linked to Arbutin 6-phosphate/Salicin 6-phosphate/6-Phospho-beta-D-glucosyl-(1,4)-D-glucose (relation type not given)
Nitrogen is linked to ptsN (relation type not given)
alpha,alpha-Trehalose is linked to crr (relation type not given)
crr is linked to alpha,alpha'-Trehalose 6-phosphate (relation type not given)
N-Acetylmuramate is linked to crr (relation type not given)
crr is linked to N-Acetylmuramic acid 6-phosphate (relation type not given)

Genes:
pfkB (AB8599_07120): 1-phosphofructokinase [K00882; EC 2.7.1.56]
crr (AB8599_11835): sugar PTS system EIIA component [K02777; EC 2.7.1.-]
ptsG (AB8599_08815): glucose PTS system EIICB or EIICBA component [K02779; EC 2.7.1.199]
malX (AB8599_17405): maltose/glucose PTS system EIICB component [K02791; EC 2.7.1.199, 2.7.1.208]
nagE (AB8599_10660): N-acetylglucosamine PTS system EIICBA or EIICB component [K02804; EC 2.7.1.193]
ptsN (AB8599_13940): PTS IIA-like nitrogen regulatory protein PtsN [K02806; EC 2.7.1.-]
ptsI (AB8599_11830): phosphoenolpyruvate-protein phosphotransferase (PTS system enzyme I) [K08483; EC 2.7.3.9]
